# Tyrosine metabolism - Saccharobesus litoralis
KEGG pathway cate00350
Organism: Saccharobesus litoralis (Prokaryotes > Bacteria > other Gammaproteobacteria > Saccharobesus)
The steps and any description are KEGG's general ones. This genome's genes are matched to them by orthology.
Class: Metabolism > Amino acid metabolism

## Tyrosine degradation, tyrosine => homogentisate (module M00044, partly present)
(1) L-Tyrosine <=> 3-(4-Hydroxyphenyl)pyruvate. L-Tyrosine + 2-Oxoglutarate <=> 3-(4-Hydroxyphenyl)pyruvate + L-Glutamate (R00734, EC 2.6.1.1, 2.6.1.9). Catalysed by aspartate aminotransferase: C2869_12465; histidinol-phosphate aminotransferase: C2869_14385.
(2) 3-(4-Hydroxyphenyl)pyruvate => Homogentisate. 3-(4-Hydroxyphenyl)pyruvate + Oxygen <=> Homogentisate + CO2 (R02521, EC 1.13.11.27). Catalysed by 4-hydroxyphenylpyruvate dioxygenase: hppD (C2869_05490).
(3) Homogentisate => 4-Maleylacetoacetate. Homogentisate + Oxygen <=> 4-Maleylacetoacetate (R02519, EC 1.13.11.5). Catalysed by homogentisate 1,2-dioxygenase: C2869_05495.
(4) 4-Maleylacetoacetate <=> 4-Fumarylacetoacetate (R03181, EC 5.2.1.2). Catalysed by maleylacetoacetate isomerase: maiA (C2869_05505).
(5) 4-Fumarylacetoacetate => Acetoacetate + Fumarate. Acetoacetate + Fumarate <=> 4-Fumarylacetoacetate + H2O (R01364, EC 3.7.1.2). Catalysed by fumarylacetoacetate (FAA) hydrolase: C2869_05500.

## Further reactions
- Succinate semialdehyde => Succinate. Succinate semialdehyde + NAD+ + H2O <=> Succinate + NADH + H+ (R00713, EC 1.2.1.16). Catalysed by succinate-semialdehyde dehydrogenase / glutarate-semialdehyde dehydrogenase: C2869_03240, C2869_00670.
- Succinate semialdehyde => Succinate. Succinate semialdehyde + NADP+ + H2O <=> Succinate + NADPH + H+ (R00714, EC 1.2.1.16, 1.2.1.79). Catalysed by succinate-semialdehyde dehydrogenase / glutarate-semialdehyde dehydrogenase: C2869_03240, C2869_00670.
- 3,4-Dihydroxyphenylethyleneglycol <=> 3,4-Dihydroxymandelaldehyde. 3,4-Dihydroxyphenylethyleneglycol + NAD+ <=> 3,4-Dihydroxymandelaldehyde + NADH + H+ (R04880, EC 1.1.1.1). Catalysed by S-(hydroxymethyl)glutathione dehydrogenase / alcohol dehydrogenase: C2869_08770.
